Organism: Hyaloscypha bicolor E. Proteins placed by automatic annotation (unreviewed entries).

Member: enoyl-CoA hydratase 2 (EC 4.2.1.119); (3R)-hydroxyacyl-CoA dehydrogenase (EC 1.1.1.n12). Genes: K444DRAFT_575529 (A0A2J6SHH3)
  a (3R)-3-hydroxyacyl-CoA = a (2E)-enoyl-CoA + H2O [RHEA:26526]
  a (3R)-3-hydroxyacyl-CoA + NAD(+) = a 3-oxoacyl-CoA + NADH + H(+) [RHEA:32711]
Other members. Genes: K444DRAFT_580609 (A0A2J6TSJ5)

Pathway: fatty acid beta-oxidation (lipid metabolism) in Hyaloscypha bicolor E.
